IMP biosynthesis via de novo pathway in Hymenobacter rubripertinctus

Class: Purine metabolism. Proteins placed by automatic annotation (unreviewed entries).

Sub-pathway: 5-amino-1-(5-phospho-D-ribosyl)imidazole from N(2)-formyl-N(1)-(5-phospho-D-ribosyl)glycinamide
Step 2 of 2: phosphoribosylformylglycinamidine cyclo-ligase (EC 6.3.3.1). Genes: D0T11_10870 (A0A418QXX5)
  2-formamido-N(1)-(5-O-phospho-beta-D-ribosyl)acetamidine + ATP = 5-amino-1-(5-phospho-beta-D-ribosyl)imidazole + ADP + phosphate + H(+) [RHEA:23032]

Sub-pathway: 5-amino-1-(5-phospho-D-ribosyl)imidazole-4-carboxamide from 5-amino-1-(5-phospho-D-ribosyl)imidazole-4-carboxylate
Step 1 of 2: phosphoribosylaminoimidazolesuccinocarboxamide synthase (EC 6.3.2.6). Genes: purC (D0T11_10845, A0A418QY00)
  5-amino-1-(5-phospho-D-ribosyl)imidazole-4-carboxylate + L-aspartate + ATP = (2S)-2-[5-amino-1-(5-phospho-beta-D-ribosyl)imidazole-4-carboxamido]succinate + ADP + phosphate + 2 H(+) [RHEA:22628]
Step 2 of 2: adenylosuccinate lyase (EC 4.3.2.2). Genes: D0T11_19380 (A0A418QLS0)
  (2S)-2-[5-amino-1-(5-phospho-beta-D-ribosyl)imidazole-4-carboxamido]succinate = 5-amino-1-(5-phospho-beta-D-ribosyl)imidazole-4-carboxamide + fumarate [RHEA:23920]
  N(6)-(1,2-dicarboxyethyl)-AMP = fumarate + AMP [RHEA:16853]

Sub-pathway: IMP from 5-formamido-1-(5-phospho-D-ribosyl)imidazole-4-carboxamide
Step 1 of 1: IMP cyclohydrolase (EC 3.5.4.10); phosphoribosylaminoimidazolecarboxamide formyltransferase (EC 2.1.2.3). Genes: purH (D0T11_07555, A0A418R1Q5)
  IMP + H2O = 5-formamido-1-(5-phospho-D-ribosyl)imidazole-4-carboxamide [RHEA:18445]
  (6R)-10-formyltetrahydrofolate + 5-amino-1-(5-phospho-beta-D-ribosyl)imidazole-4-carboxamide = 5-formamido-1-(5-phospho-D-ribosyl)imidazole-4-carboxamide + (6S)-5,6,7,8-tetrahydrofolate [RHEA:22192]

Sub-pathway: N(1)-(5-phospho-D-ribosyl)glycinamide from 5-phospho-alpha-D-ribose 1-diphosphate
Step 1 of 2: amidophosphoribosyltransferase (EC 2.4.2.14). Genes: purF (D0T11_10865, A0A418QXZ6)
  5-phospho-beta-D-ribosylamine + L-glutamate + diphosphate = 5-phospho-alpha-D-ribose 1-diphosphate + L-glutamine + H2O [RHEA:14905]
Step 2 of 2: phosphoribosylamine--glycine ligase (EC 6.3.4.13). Genes: purD (D0T11_10855, A0A418QY60)
  5-phospho-beta-D-ribosylamine + glycine + ATP = N(1)-(5-phospho-beta-D-ribosyl)glycinamide + ADP + phosphate + H(+) [RHEA:17453]

Sub-pathway: formate from 10-formyl-5,6,7,8-tetrahydrofolate
Step 1 of 1: formyltetrahydrofolate deformylase (EC 3.5.1.10). Genes: purU (D0T11_18430, A0A418QNI2)
  (6R)-10-formyltetrahydrofolate + H2O = (6S)-5,6,7,8-tetrahydrofolate + formate + H(+) [RHEA:19833]
